# Carbohydrate metabolism > starch metabolism > biosynthesis > plastidial phosphoglucose isomerase

Organism: Punica granatum
Source: MapMan bin assignment (PLAZA 5.0)

Genes assigned to this bin (1):
- PGR031G0272

Identifier: 3.2.2.1
Parent bin: Carbohydrate metabolism > starch metabolism > biosynthesis
